One subsystem of Gut microbiome atlas model msp_0794, a genome-scale metabolic model of Slackia isoflavoniconvertens (metagenomic species pangenome msp_0794): 6 reactions.
The model file names no subsystems; reactions are grouped by the subsystem or pathway that their identifiers have in BiGG, VMH, KEGG or MetaCyc, so a group may be only a fragment of its pathway.

- H2O + NADP + 2,5-Dioxopentanoate => NADPH + 2-Oxoglutarate + 2 H+ in the cytosol. 2,5-dioxopentanoate:NADP+ 5-oxidoreductase (EC 1.2.1.26), no gene assigned.
- UTP + Glucose-1-phosphate <=> PPi + UDP-glucose in the cytosol. UTP:alpha-D-glucose-1-phosphate uridylyltransferase (EC 2.7.7.9), no gene assigned.
- H2O + 2 NAD + UDP-glucose => 2 NADH + 3 H+ + UDPglucuronate in the cytosol. UDPglucose:NAD+ oxidoreductase (EC 1.1.1.22), no gene assigned.
- NADP + Ribitol 5-phosphate <=> NADPH + H+ + D-Ribulose5-phosphate in the cytosol. D-Ribitol-5-phosphate:NADP+ 2-oxidoreductase (EC 1.1.1.137), no gene assigned.
- NADH + H+ + 2,5-Diketo-3-deoxy-D-gluconate => NAD + 2-keto-3-deoxygluconate in the cytosol. 2-Dehydro-3-deoxy-D-gluconate:NAD+ 5-oxidoreductase (EC 1.1.1.125, 1.1.1.127), no gene assigned.
- CTP + Ribitol 5-phosphate <=> PPi + CDP-ribitol in the cytosol. CTP:D-ribitol-5-phosphate cytidylyltransferase (EC 2.7.7.40), no gene assigned.

Subsystem: Pentose and glucuronate interconversions